GDP-alpha-D-mannose biosynthesis in Capitella teleta

Class: Nucleotide-sugar biosynthesis. Proteins placed by automatic annotation (unreviewed entries).

Sub-pathway: alpha-D-mannose 1-phosphate from D-fructose 6-phosphate
Step 1 of 2: mannose-6-phosphate isomerase (EC 5.3.1.8). Genes: CapteG229052 (X2B1A9)
  D-mannose 6-phosphate = D-fructose 6-phosphate [RHEA:12356]
Step 2 of 2: phosphomannomutase (EC 5.4.2.8). Genes: CapteG221704 (R7TKZ9)
  alpha-D-mannose 1-phosphate = D-mannose 6-phosphate [RHEA:11140]

Not placed at a step:
Other members. Genes: CapteG154984 (R7V834)
